Murein Recycling in Leucobacter salsicius M1 8
Subsystem of EMBL GEMs Leucobacter salsicius M1 8, a genome-scale metabolic model of Leucobacter salsicius M1 8. It holds 11 reactions and 7 genes.
The model file names no subsystems; reactions are grouped by the subsystem or pathway that their identifiers have in BiGG, VMH, KEGG or MetaCyc, so a group may be only a fragment of its pathway.

1. Murein D,D-endopeptidase (murein4px4p) (periplasm) (MDDEP1pp)
   H2O + Two disacharide linked murein units, tetrapeptide corsslinked tetrapeptide (A2pm->D-ala) (middle of chain) -> Two linked disacharide tetrapeptide murein units (uncrosslinked, middle of chain)  (periplasm)
   Genes: WP_026139428.1

2. Murein lytic transglycosylase (murein4p4p) (periplasm) (MLTGY1pp)
   Two linked disacharide tetrapeptide murein units (uncrosslinked, middle of chain) -> 2 N-Acetyl-D-glucosamine(anhydrous)N-Acetylmuramyl-tetrapeptide  (periplasm)

3. N-Acetyl-D-glucosamine(anhydrous)N-Acetylmuramyl-tetrapeptide amidase (periplasm) (AGM4PApp)
   N-Acetyl-D-glucosamine(anhydrous)N-Acetylmuramyl-tetrapeptide + H2O -> L-alanine-D-glutamate-meso-2,6-diaminoheptanedioate-D-alanine + N-Acetyl-D-glucosamine(anhydrous)N-Acetylmuramic acid  (periplasm)

4. Tetrapeptide L,D-carboxypeptidase (periplasm) (4PCPpp)
   L-alanine-D-glutamate-meso-2,6-diaminoheptanedioate-D-alanine + H2O -> L-alanine-D-glutamate-meso-2,6-diaminoheptanedioate + D-Alanine  (periplasm)

5. Tripeptide (LalaDgluMdap) transport via ABC system (periplasm) (3PEPTabcpp)
   ATP [cytosol] + H2O [cytosol] + L-alanine-D-glutamate-meso-2,6-diaminoheptanedioate [periplasm] -> L-alanine-D-glutamate-meso-2,6-diaminoheptanedioate [cytosol] + ADP [cytosol] + H+ [cytosol] + Phosphate [cytosol]
   Genes: (WP_017791951.1 and WP_017791952.1 and WP_017792069.1 and WP_017792070.1 and WP_017792072.1) or (WP_017791952.1 and WP_017792069.1 and WP_017792070.1 and WP_017792072.1 and WP_017793048.1)

6. L-alanyl-gamma-D-glutamyl-meso-diaminopimelate hydrolase (LADGMDH)
   L-alanine-D-glutamate-meso-2,6-diaminoheptanedioate + H2O -> Meso-2,6-Diaminoheptanedioate + L-alanine-D-glutamate  (cytosol)

7. L-alanyl-gamma-glutamate epimerase (ALAGLUE), EC 5.1.1.20
   L-alanine-D-glutamate <-> L-alanine-L-glutamate  (cytosol)

8. L-alanyl-gamma-L-glutamate peptidase (LALGP), EC 3.4.13.18
   L-alanine-L-glutamate + H2O -> L-Alanine + L-Glutamate  (cytosol)

9. N-Acetyl-D-glucosamine(anhydrous)N-Acetylmuramyl-tetrapeptide L,D-carboxypeptidase (periplasmic) (AGM4PCPpp)
   N-Acetyl-D-glucosamine(anhydrous)N-Acetylmuramyl-tetrapeptide + H2O -> D-Alanine + N-Acetyl-D-glucosamine(anhydrous)N-Acetylmuramyl-tripeptide  (periplasm)

10. N-Acetyl-D-glucosamine(anhydrous)N-Acetylmuramyl-tripeptide amidase (periplasm) (AGM3PApp)
   N-Acetyl-D-glucosamine(anhydrous)N-Acetylmuramyl-tripeptide + H2O -> L-alanine-D-glutamate-meso-2,6-diaminoheptanedioate + N-Acetyl-D-glucosamine(anhydrous)N-Acetylmuramic acid  (periplasm)

11. Murein D,D-endopeptidase (murein5px4p) (periplasm) (MDDEP3pp)
   H2O + Two disacharide linked murein units, pentapeptide crosslinked tetrapeptide (A2pm->D-ala) (middle of chain) -> Two linked disacharide pentapeptide and tetrapeptide murein units (uncrosslinked, middle of chain)  (periplasm)
   Genes: WP_026139428.1